Organism: Leptomonas pyrrhocoris. Proteins placed by automatic annotation (unreviewed entries).

Sub-pathway: alpha-D-mannose 1-phosphate from D-fructose 6-phosphate
Step 1 of 2: mannose-6-phosphate isomerase (EC 5.3.1.8). Genes: ABB37_01209 (A0A0N0DYY9)
  D-mannose 6-phosphate = D-fructose 6-phosphate [RHEA:12356]
Step 2 of 2: phosphomannomutase (EC 5.4.2.8). Genes: ABB37_05128 (A0A0M9G199)
  alpha-D-mannose 1-phosphate = D-mannose 6-phosphate [RHEA:11140]

Not placed at a step:
Other members. Genes: ABB37_02227 (A0A0N0DYJ0)

Pathway: GDP-alpha-D-mannose biosynthesis (nucleotide-sugar biosynthesis) in Leptomonas pyrrhocoris.
